A KEGG organism pathway
Organism: Fusobacterium hominis (Prokaryotes > Bacteria > Fusobacteriota > Fusobacterium)
Genes are placed on KEGG's reference pathway by orthology. The organism may not use every step.

## Genes
  H9Q81_00425: 5-formyltetrahydrofolate cyclo-ligase [K01934; EC 6.3.3.2]
  H9Q81_00195: dihydrofolate reductase [K00287; EC 1.5.1.3]
  H9Q81_09680: serine hydroxymethyltransferase [K00600; EC 2.1.2.1]
  thyA (H9Q81_00190): thymidylate synthase [K00560; EC 2.1.1.45]

Name of this pathway: Folate transport and metabolism - Fusobacterium hominis
KEGG pathway fho04981
Class: Organismal Systems > Digestive system
